# ABC transporters - Treponema vincentii
KEGG pathway trz02010
Organism: Treponema vincentii (Prokaryotes > Bacteria > Spirochaetota > Treponema)
The steps and any description are KEGG's general ones. This genome's genes are matched to them by orthology.
Class: Environmental Information Processing > Membrane transport

Interactions and regulation (reference wiring, genes placed by orthology)
- Key: -> activation, -| inhibition, => induced expression, =| repressed expression, --- binding, -+- dissociation, ..> indirect effect, -/- lost interaction, ... state change.
- Orthophosphoric monoester is linked to the complex of phnC + GWP43_04065 [phnE]/GWP43_04070 [phnE] + GWP43_04055 [phnD] (relation type not given)
- Bacitracin is linked to the complex of GWP43_04185 [bcrA] + GWP43_04190 [bcrB]/GWP43_04195 [bcrB] (relation type not given)
- Spermidine/Putrescine is linked to the complex of GWP43_13690 [potA] + GWP43_13685 [potB] + GWP43_13680 [potC] + GWP43_01935 [potD] (relation type not given)
- Thiamine is linked to the complex of GWP43_07390 [thiQ] + GWP43_07405 [thiP] (relation type not given)
- Fe3+ is linked to the complex of GWP43_10515 [afuC]/GWP43_11495 [afuC] + GWP43_10520 [afuB]/GWP43_11490 [afuB] + GWP43_10510 [afuA]/GWP43_11485 [afuA] (relation type not given)
- Molybdate is linked to the complex of GWP43_12470 [modC] + modB + modA (relation type not given)
- Lipoprotein is linked to the complex of GWP43_06460 [lolD] + GWP43_06455 [lolC_E_F]/GWP43_06465 [lolC_E_F] (relation type not given)
- Lipopolysaccharide is linked to the complex of lptB + GWP43_03395 [lptF] (relation type not given)
- Maltose/Maltodextrin is linked to ugpC (relation type not given)
- Galactose oligosaccharide/Cyclomaltodextrin/Maltodextrin is linked to the complex of ugpC + GWP43_05650 [ganQ] + GWP43_05645 [ganP] + GWP43_05630 [cycB] (relation type not given)
- Melibiose/Raffinose/Isomaltotriose is linked to the complex of ugpC + GWP43_04495 [msmG]/GWP43_09115 [msmG]/GWP43_11170 [msmG] + GWP43_09120 [msmF]/GWP43_11165 [msmF] + GWP43_09405 [msmE]/GWP43_11160 [msmE] (relation type not given)
- Lactose/L-Arabinose is linked to GWP43_11410 [lacF] (relation type not given)
- Mannitol/D-Sorbitol is linked to ugpC (relation type not given)
- D-Methionine is linked to the complex of GWP43_01415 [metN] + GWP43_01410 [metI] + GWP43_04395 [metQ] (relation type not given)
- Sucrose/Maltose/alpha,alpha-Trehalose is linked to ugpC (relation type not given)
- Aldotetraouronic acid is linked to the complex of GWP43_02400 [lplC]/GWP43_08355 [lplC] + GWP43_02405 [lplB]/GWP43_08350 [lplB] + GWP43_02395 [lplA]/GWP43_08345 [lplA] (relation type not given)
- Oligopeptide is linked to the complex of GWP43_03560 [oppF] + GWP43_03555 [oppD] + GWP43_03550 [oppC] (relation type not given)
- Nickel(2+) is linked to the complex of GWP43_11825 [nikE] + GWP43_11830 [nikD] + GWP43_11835 [nikC] + GWP43_11840 [nikB] (relation type not given)
- Cellobiose is linked to ugpC (relation type not given)
- alpha-1,5-L-Arabinobiose/alpha-1,5-L-Arabinotriose/alpha-1,5-L-Arabinotetraose is linked to ugpC (relation type not given)
- Chitobiose is linked to ugpC (relation type not given)
- D-Glucose/D-Mannose is linked to ugpC (relation type not given)
- Adenosine/Inosine/Uridine is linked to the complex of GWP43_10695 [bmpA]/GWP43_11040 [bmpA] + GWP43_10680 [nupC]/GWP43_11025 [nupC] + GWP43_10690 [nupA]/GWP43_11035 [nupA] + GWP43_10685 [nupB]/GWP43_11030 [nupB] (relation type not given)
- Zinc cation is linked to the complex of GWP43_01855 [znuC] + GWP43_01600 [znuB] + GWP43_13240 [znuA] (relation type not given)
- Fe2+/Manganese is linked to the complex of GWP43_07060 [sitB] + GWP43_07070 [sitD] + GWP43_07065 [sitC] + GWP43_07055 [sitA] (relation type not given)
- Methyl beta-D-galactoside is linked to the complex of GWP43_03495 [mglA] + GWP43_03490 [mglC] + GWP43_03510 [mglB] (relation type not given)
- Biotin is linked to the complex of GWP43_06425 [bioN] + GWP43_06420 [bioM] (relation type not given)
- Biotin is linked to GWP43_00380 [ecfT] group (GWP43_00380 [ecfT], GWP43_00600 [ecfT], GWP43_02425 [ecfT], GWP43_05880 [ecfT], GWP43_07585 [ecfT], GWP43_07605 [ecfT], GWP43_10160 [ecfT], GWP43_11615 [ecfT], GWP43_14065 [ecfT]) (relation type not given)
- Riboflavin is linked to the complex of GWP43_01885 [rfuA] + GWP43_01895 [rfuC] + GWP43_01890 [rfuB] + GWP43_01900 [rfuD] (relation type not given)

Genes
- modA (GWP43_12460): molybdate ABC transporter substrate-binding protein [K02020]
- modB (GWP43_12465): molybdate ABC transporter permease subunit [K02018]
- GWP43_12470: ATP-binding cassette domain-containing protein [K02017; EC 7.3.2.5]
- GWP43_10510: ABC transporter substrate-binding protein [K02012]
- GWP43_11485: hypothetical protein [K02012]
- GWP43_10520: iron ABC transporter permease [K02011]
- GWP43_11490: iron ABC transporter permease [K02011]
- GWP43_10515: ABC transporter ATP-binding protein [K02010; EC 7.2.2.7]
- GWP43_11495: ABC transporter ATP-binding protein [K02010; EC 7.2.2.7]
- GWP43_07405: iron ABC transporter permease [K02063]
- GWP43_07390: ABC transporter ATP-binding protein [K02062; EC 7.6.2.15]
- GWP43_01935: extracellular solute-binding protein [K11069]
- GWP43_13680: ABC transporter permease [K11070]
- GWP43_13685: ABC transporter permease [K11071]
- GWP43_13690: ABC transporter ATP-binding protein [K11072; EC 7.6.2.11]
- ugpC (GWP43_05395): sn-glycerol-3-phosphate ABC transporter ATP-binding protein UgpC [K10112; EC 7.5.2.-]
- GWP43_05630: maltose ABC transporter substrate-binding protein [K15770]
- GWP43_05645: sugar ABC transporter permease [K15771]
- GWP43_05650: sugar ABC transporter permease [K15772]
- GWP43_09405: extracellular solute-binding protein [K10117]
- GWP43_11160: extracellular solute-binding protein [K10117]
- GWP43_09120: sugar ABC transporter permease [K10118]
- GWP43_11165: sugar ABC transporter permease [K10118]
- GWP43_04495: carbohydrate ABC transporter permease [K10119]
- GWP43_09115: carbohydrate ABC transporter permease [K10119]
- GWP43_11170: carbohydrate ABC transporter permease [K10119]
- GWP43_11410: sugar ABC transporter permease [K10189]
- GWP43_02395: extracellular solute-binding protein [K17318]
- GWP43_08345: extracellular solute-binding protein [K17318]
- GWP43_02405: sugar ABC transporter permease [K17319]
- GWP43_08350: sugar ABC transporter permease [K17319]
- GWP43_02400: carbohydrate ABC transporter permease [K17320]
- GWP43_08355: carbohydrate ABC transporter permease [K17320]
- GWP43_06185: sugar ABC transporter substrate-binding protein [K10546]
- GWP43_06195: sugar ABC transporter permease [K10547]
- GWP43_10695: BMP family ABC transporter substrate-binding protein [K07335]
- GWP43_11040: BMP family ABC transporter substrate-binding protein [K07335]
- GWP43_10685: ABC transporter permease [K23535]
- GWP43_11030: ABC transporter permease [K23535]
- GWP43_10680: ABC transporter permease [K23536]
- GWP43_11025: ABC transporter permease [K23536]
- GWP43_10690: ABC transporter ATP-binding protein [K23537]
- GWP43_11035: ABC transporter ATP-binding protein [K23537]
- GWP43_03510: substrate-binding domain-containing protein [K10540]
- GWP43_03490: galactoside ABC transporter permease [K10541]
- GWP43_03495: sugar ABC transporter ATP-binding protein [K10542; EC 7.5.2.11]
- GWP43_04055: phosphate/phosphite/phosphonate ABC transporter substrate-binding protein [K02044]
- GWP43_04065: ABC transporter permease subunit [K02042]
- GWP43_04070: ABC transporter permease subunit [K02042]
- phnC (GWP43_04060): phosphonate ABC transporter ATP-binding protein [K02041; EC 7.3.2.2]
- GWP43_04395: ABC transporter substrate-binding protein [K02073]
- GWP43_01410: ABC transporter permease [K02072]
- GWP43_01415: methionine ABC transporter ATP-binding protein [K02071]
- GWP43_03550: ABC transporter permease [K15582]
- GWP43_03555: ABC transporter ATP-binding protein [K15583]
- GWP43_03560: ATP-binding cassette domain-containing protein [K10823]
- GWP43_11840: ABC transporter permease [K15585]
- GWP43_11835: ABC transporter permease subunit [K15586]
- GWP43_11830: ABC transporter ATP-binding protein [K15587; EC 7.2.2.11]
- GWP43_11825: ABC transporter ATP-binding protein [K10824; EC 7.2.2.11]
- GWP43_13240: zinc ABC transporter solute-binding protein [K09815]
- GWP43_01600: metal ABC transporter permease [K09816]
- GWP43_01855: metal ABC transporter ATP-binding protein [K09817; EC 7.2.2.20]
- GWP43_07055: metal ABC transporter substrate-binding protein [K11604]
- GWP43_07065: metal ABC transporter permease [K11605]
- GWP43_07070: metal ABC transporter permease [K11606]
- GWP43_07060: ATP-binding cassette domain-containing protein [K11607]
- GWP43_06425: hypothetical protein [K16783]
- GWP43_06420: ABC transporter ATP-binding protein [K16784; EC 7.6.2.-]
- GWP43_00380: energy-coupling factor transporter transmembrane protein EcfT [K16785]
- GWP43_00600: energy-coupling factor transporter transmembrane protein EcfT [K16785]
- GWP43_02425: energy-coupling factor transporter transmembrane protein EcfT [K16785]
- GWP43_05880: energy-coupling factor transporter transmembrane protein EcfT [K16785]
- GWP43_07585: energy-coupling factor transporter transmembrane protein EcfT [K16785]
- GWP43_07605: energy-coupling factor transporter transmembrane protein EcfT [K16785]
- GWP43_10160: energy-coupling factor transporter transmembrane protein EcfT [K16785]
- GWP43_11615: energy-coupling factor transporter transmembrane protein EcfT [K16785]
- GWP43_14065: energy-coupling factor transporter transmembrane protein EcfT [K16785]
- GWP43_01885: BMP family ABC transporter substrate-binding protein [K23510]
- GWP43_01895: ABC transporter permease [K23511]
- GWP43_01900: ABC transporter permease [K23512]
- GWP43_01890: sugar ABC transporter ATP-binding protein [K23513]
- GWP43_04190: ABC transporter permease subunit [K19310]
- GWP43_04195: ABC transporter permease subunit [K19310]
- GWP43_04185: ABC transporter ATP-binding protein [K19309]
- GWP43_06455: ABC transporter permease [K09808]
- GWP43_06465: ABC transporter permease [K09808]
- GWP43_06460: ABC transporter ATP-binding protein [K09810; EC 7.6.2.-]
- GWP43_03395: YjgP/YjgQ family permease [K07091]
- lptB (GWP43_05450): LPS export ABC transporter ATP-binding protein [K06861; EC 7.5.2.5]
- GWP43_03725: ABC transporter ATP-binding protein [K14698; EC 7.-.-.-]
- GWP43_06770: ABC transporter ATP-binding protein [K14698; EC 7.-.-.-]
- GWP43_06780: ABC transporter ATP-binding protein [K14698; EC 7.-.-.-]
- GWP43_06870: ABC transporter ATP-binding protein [K14698; EC 7.-.-.-]
- GWP43_07505: ATP-binding cassette domain-containing protein [K14698; EC 7.-.-.-]
- GWP43_08545: ABC transporter ATP-binding protein [K14698; EC 7.-.-.-]
- GWP43_10145: ABC transporter ATP-binding protein [K14698; EC 7.-.-.-]
- GWP43_10585: ABC transporter ATP-binding protein [K14698; EC 7.-.-.-]
- GWP43_11265: ABC transporter ATP-binding protein [K14698; EC 7.-.-.-]
- GWP43_14075: ABC transporter ATP-binding protein [K14698; EC 7.-.-.-]
- GWP43_03730: ABC transporter ATP-binding protein [K14699; EC 7.-.-.-]
- GWP43_06775: ABC transporter ATP-binding protein [K14699; EC 7.-.-.-]
- GWP43_06785: ABC transporter ATP-binding protein [K14699; EC 7.-.-.-]
- GWP43_06875: ABC transporter ATP-binding protein [K14699; EC 7.-.-.-]
- GWP43_07495: ABC transporter ATP-binding protein [K14699; EC 7.-.-.-]
- GWP43_08580: ABC transporter ATP-binding protein [K14699; EC 7.-.-.-]
- GWP43_10150: ABC transporter ATP-binding protein [K14699; EC 7.-.-.-]
- GWP43_10600: ABC transporter ATP-binding protein [K14699; EC 7.-.-.-]
- GWP43_11260: ABC transporter ATP-binding protein [K14699; EC 7.-.-.-]
- GWP43_14080: ABC transporter ATP-binding protein [K14699; EC 7.-.-.-]
- GWP43_00630: ABC transporter ATP-binding protein [K18887]
- GWP43_00635: ABC transporter ATP-binding protein [K18888]
- GWP43_02745: ABC transporter ATP-binding protein [K16012]
